Protein glycosylation in Nostoc cycadae WK-1

Class: Protein modification. Proteins placed by automatic annotation (unreviewed entries).

Other members. Genes: NCWK1_4903 (A0A2H6LPJ1)
